MapMan bin: Lipid metabolism > glycerolipid biosynthesis > phosphatidate > plastidial phosphatidate biosynthesis > dihydroxyacetone phosphate reductase (SFD1)
Species: Punica granatum
Database: MapMan bin assignment (PLAZA 5.0)
Identifier: 5.2.1.1.1
Parent bin: Lipid metabolism > glycerolipid biosynthesis > phosphatidate > plastidial phosphatidate biosynthesis

Genes assigned to this bin (1):
- PGR142G3010
